Organism: Microbacterium endophyticum. Proteins placed by automatic annotation (unreviewed entries).

Sub-pathway: FAD from FMN
Step 1 of 1: FAD synthase (EC 2.7.7.2); riboflavin kinase (EC 2.7.1.26). Genes: FHX49_001588 (A0A7W4V356)
  FMN + ATP + H(+) = FAD + diphosphate [RHEA:17237]
  riboflavin + ATP = FMN + ADP + H(+) [RHEA:14357]

Pathway: FAD biosynthesis (cofactor biosynthesis) in Microbacterium endophyticum.
